Organism: Thermodesulfobacterium commune DSM 2178. Proteins placed by automatic annotation (unreviewed entries).

Sub-pathway: L-valine from pyruvate
Step 1 of 4: acetolactate synthase (EC 2.2.1.6). Genes: HL41_05660 (A0A075WSN1), HL41_05655 (A0A075WV02)
  2 pyruvate + H(+) = (2S)-2-acetolactate + CO2 [RHEA:25249]
Step 2 of 4: ketol-acid reductoisomerase (NADP(+)) (EC 1.1.1.86); ketol-acid reductoisomerase [NAD(P)(+)] (EC 1.1.1.383). Genes: ilvC (HL41_08870, A0A075WTZ2)
  (2R)-2,3-dihydroxy-3-methylbutanoate + NADP(+) = (2S)-2-acetolactate + NADPH + H(+) [RHEA:22068]
  (2R,3R)-2,3-dihydroxy-3-methylpentanoate + NADP(+) = (S)-2-ethyl-2-hydroxy-3-oxobutanoate + NADPH + H(+) [RHEA:13493]
Step 3 of 4: dihydroxy-acid dehydratase (EC 4.2.1.9). Genes: ilvD (HL41_05005, A0A075WUR5)
  (2R,3R)-2,3-dihydroxy-3-methylpentanoate = (S)-3-methyl-2-oxopentanoate + H2O [RHEA:27694]
  (2R)-2,3-dihydroxy-3-methylbutanoate = 3-methyl-2-oxobutanoate + H2O [RHEA:24809]
Step 4 of 4: branched-chain-amino-acid transaminase (EC 2.6.1.42). Genes: HL41_03820 (A0A075WUA1)
  L-isoleucine + 2-oxoglutarate = (S)-3-methyl-2-oxopentanoate + L-glutamate [RHEA:24801]
  L-valine + 2-oxoglutarate = 3-methyl-2-oxobutanoate + L-glutamate [RHEA:24813]
  L-leucine + 2-oxoglutarate = 4-methyl-2-oxopentanoate + L-glutamate [RHEA:18321]

Pathway: L-valine biosynthesis (amino-acid biosynthesis) in Thermodesulfobacterium commune DSM 2178.
